Organism: Bos grunniens. Proteins placed by automatic annotation (unreviewed entries).

Sub-pathway: D-ribose 5-phosphate from D-ribulose 5-phosphate (non-oxidative stage)
Step 1 of 1: ribose-5-phosphate isomerase (EC 5.3.1.6). Genes: RPIA (A0A8B9XWZ9)
  aldehydo-D-ribose 5-phosphate = D-ribulose 5-phosphate [RHEA:14657]

Sub-pathway: D-ribulose 5-phosphate from D-glucose 6-phosphate (oxidative stage)
Step 1 of 3: glucose-6-phosphate dehydrogenase (NADP(+)) (EC 1.1.1.49); glucose-6-phosphate dehydrogenase [NAD(P)(+)] (EC 1.1.1.363). Genes: G6PD (A0A8B9YX00)
  D-glucose 6-phosphate + NADP(+) = 6-phospho-D-glucono-1,5-lactone + NADPH + H(+) [RHEA:15841]
Step 2 of 3: 6-phosphogluconolactonase (EC 3.1.1.31). Genes: PGLS (A0A8B9YNB9)
  6-phospho-D-glucono-1,5-lactone + H2O = 6-phospho-D-gluconate + H(+) [RHEA:12556]
Step 3 of 3: phosphogluconate dehydrogenase (NADP(+)-dependent, decarboxylating) (EC 1.1.1.44). Genes: PGD (A0A8B9XBW5)
  6-phospho-D-gluconate + NADP(+) = D-ribulose 5-phosphate + CO2 + NADPH [RHEA:10116]

Not placed at a step:
Other members. Genes: H6PD (A0A8B9X892)

Pathway: pentose phosphate pathway (carbohydrate degradation) in Bos grunniens.
